Protein lipoylation via endogenous pathway in Thauera chlorobenzoica

Class: Protein modification. Proteins placed by automatic annotation (unreviewed entries).

Sub-pathway: protein N(6)-(lipoyl)lysine from octanoyl-[acyl-carrier-protein]
Step 1 of 2: lipoyl(octanoyl) transferase (EC 2.3.1.181). Genes: lipB (Tchl_0153, A0A1H5YLL9)
  octanoyl-[ACP] + L-lysyl-[protein] = N(6)-octanoyl-L-lysyl-[protein] + holo-[ACP] + H(+) [RHEA:17665]
Step 2 of 2: lipoyl synthase (EC 2.8.1.8). Genes: lipA (Tchl_0154, A0A1H5YNH1)
  [[Fe-S] cluster scaffold protein carrying a second [4Fe-4S](2+) cluster] + N(6)-octanoyl-L-lysyl-[protein] + 2 oxidized [2Fe-2S]-[ferredoxin] + 2 S-adenosyl-L-methionine + 4 H(+) = [[Fe-S] cluster scaffold protein] + N(6)-[(R)-dihydrolipoyl]-L-lysyl-[protein] + 4 Fe(3+) + 2 hydrogen sulfide + 2 5'-deoxyadenosine + 2 L-methionine + 2 reduced [2Fe-2S]-[ferredoxin] [RHEA:16585]
